L-histidine degradation into L-glutamate in Algoriphagus faecimaris

Class: Amino-acid degradation. Proteins placed by automatic annotation (unreviewed entries).

Sub-pathway: N-formimidoyl-L-glutamate from L-histidine
Step 1 of 3: histidine ammonia-lyase (EC 4.3.1.3). Genes: SAMN04488104_101427 (A0A1G6RU22)
  L-histidine = trans-urocanate + NH4(+) [RHEA:21232]
Step 2 of 3: urocanate hydratase (EC 4.2.1.49). Genes: SAMN04488104_101429 (A0A1G6RW17)
  4-imidazolone-5-propanoate = trans-urocanate + H2O [RHEA:13101]

Sub-pathway: L-glutamate from N-formimidoyl-L-glutamate (hydrolase route)
Step 1 of 1: formimidoylglutamase (EC 3.5.3.8). Genes: hutG (SAMN04488104_101431, A0A1G6RUE6)
  N-formimidoyl-L-glutamate + H2O = formamide + L-glutamate [RHEA:22492]
